Aminoacyl-tRNA synthetases in Thiomicrospira cyclica ALM1

Genome GCF_000214825.1 (Gammaproteobacteria); 22 of 26 orthologous groups present.

- AlaS, Alanyl-tRNA synthetase (COG0013; EC 6.1.1.7): THICY_RS02555 (WP_013835058.1, 865 aa)
- ArgS, Arginyl-tRNA synthetase (COG0018; EC 6.1.1.19): THICY_RS07690 (WP_013836047.1, 593 aa)
- AspS, Aspartyl-tRNA synthetase (COG0173; EC 6.1.1.12): THICY_RS05240 (WP_013835570.1, 595 aa)
- CysS, Cysteinyl-tRNA synthetase (COG0215; EC 6.1.1.16): THICY_RS03530 (WP_013835235.1, 458 aa)
- GatA, Asp-tRNAAsn/Glu-tRNAGln amidotransferase A subunit or related amidase (COG0154; EC 6.3.5.7): THICY_RS06345 (WP_013835792.1, 488 aa)
- GatB, Asp-tRNAAsn/Glu-tRNAGln amidotransferase B subunit (COG0064): THICY_RS06340 (WP_013835791.1, 477 aa)
- GatC, Asp-tRNAAsn/Glu-tRNAGln amidotransferase C subunit (COG0721): THICY_RS06350 (WP_013835793.1, 95 aa)
- GlyS, Glycyl-tRNA synthetase beta subunit (COG0751; EC 6.1.1.14): THICY_RS06035 (WP_013835729.1, 691 aa)
- GlyQ, Glycyl-tRNA synthetase alpha subunit (COG0752; EC 6.1.1.14): THICY_RS06040 (WP_013835730.1, 312 aa)
- HisS, Histidyl-tRNA synthetase (COG0124; EC 6.1.1.21): THICY_RS01215 (WP_013834796.1, 422 aa)
- IleS, Isoleucyl-tRNA synthetase (COG0060; EC 6.1.1.5): THICY_RS05985 (WP_013835719.1, 942 aa)
- LeuS, Leucyl-tRNA synthetase (COG0495; EC 6.1.1.4): THICY_RS07060 (WP_013835926.1, 831 aa)
- LysU, Lysyl-tRNA synthetase (class II) (COG1190; EC 6.1.1.6): THICY_RS04270 (WP_013835377.1, 506 aa)
- MetG, Methionyl-tRNA synthetase (COG0143; EC 6.1.1.10): THICY_RS02985 (WP_013835141.1, 682 aa)
- PheS, Phenylalanyl-tRNA synthetase alpha subunit (COG0016; EC 6.1.1.20): THICY_RS07240 (WP_013835960.1, 332 aa)
- PheT, Phenylalanyl-tRNA synthetase beta subunit (COG0072; EC 6.1.1.20): THICY_RS07235 (WP_013835959.1, 791 aa)
- ProS, Prolyl-tRNA synthetase (COG0442; EC 6.1.1.15): THICY_RS03050 (WP_013835154.1, 571 aa)
- SerS, Seryl-tRNA synthetase (COG0172; EC 6.1.1.11): THICY_RS05010 (WP_013835523.1, 429 aa)
- TrpS, Tryptophanyl-tRNA synthetase (COG0180; EC 6.1.1.2): THICY_RS02260 (WP_013834999.1, 334 aa)
- TyrS, Tyrosyl-tRNA synthetase (COG0162; EC 6.1.1.1): THICY_RS01335 (WP_013834821.1, 396 aa)
- ThrS, Threonyl-tRNA synthetase (COG0441; EC 6.1.1.3): THICY_RS07260 (WP_013835964.1, 645 aa)
- ValS, Valyl-tRNA synthetase (COG0525; EC 6.1.1.9): THICY_RS07100 (WP_013835934.1, 922 aa)
Not found in this genome: AsnS (COG0017), GRS1 (COG0423), LysS (COG1384), SepRS (COG2024)
